UMP biosynthesis via de novo pathway in Jeotgalibaca ciconiae

Class: Pyrimidine metabolism. Proteins placed by automatic annotation (unreviewed entries).

Sub-pathway: (S)-dihydroorotate from bicarbonate
Step 1 of 3: carbamoyl-phosphate synthase (glutamine-hydrolyzing) (EC 6.3.5.5); glutaminase (EC 3.5.1.2). Genes: carA (EJN90_10780, A0A3S9HD55)
  hydrogencarbonate + L-glutamine + 2 ATP + H2O = carbamoyl phosphate + L-glutamate + 2 ADP + phosphate + 2 H(+) [RHEA:18633]
  L-glutamine + H2O = L-glutamate + NH4(+) [RHEA:15889]
Step 1 of 3: carbamoyl-phosphate synthase (glutamine-hydrolyzing) (EC 6.3.5.5); carbamoyl-phosphate synthase (ammonia) (EC 6.3.4.16). Genes: carB (EJN90_10785, A0A3Q9BLM0)
  hydrogencarbonate + L-glutamine + 2 ATP + H2O = carbamoyl phosphate + L-glutamate + 2 ADP + phosphate + 2 H(+) [RHEA:18633]
  hydrogencarbonate + NH4(+) + 2 ATP = carbamoyl phosphate + 2 ADP + phosphate + 2 H(+) [RHEA:18029]
Step 2 of 3: aspartate carbamoyltransferase (EC 2.1.3.2). Genes: pyrB (EJN90_06885, A0A3S9HAH7)
  carbamoyl phosphate + L-aspartate = N-carbamoyl-L-aspartate + phosphate + H(+) [RHEA:20013]
Step 3 of 3: dihydroorotase (EC 3.5.2.3). Genes: pyrC (EJN90_06880, A0A3S9HAH9)
  (S)-dihydroorotate + H2O = N-carbamoyl-L-aspartate + H(+) [RHEA:24296]

Sub-pathway: orotate from (S)-dihydroorotate (NAD(+) route)
Step 1 of 1: dihydroorotate dehydrogenase (NAD(+)) (EC 1.3.1.14). Genes: pyrD (EJN90_06870, A0A3Q9BKC5)
  (S)-dihydroorotate + NAD(+) = orotate + NADH + H(+) [RHEA:13513]
  (S)-dihydroorotate + A = orotate + AH2 [RHEA:18073]

Sub-pathway: UMP from orotate
Step 1 of 2: orotate phosphoribosyltransferase (EC 2.4.2.10). Genes: pyrE (EJN90_12605, A0A3S9HDH4)
  orotidine 5'-phosphate + diphosphate = orotate + 5-phospho-alpha-D-ribose 1-diphosphate [RHEA:10380]
Step 2 of 2: orotidine-5'-phosphate decarboxylase (EC 4.1.1.23). Genes: pyrF (EJN90_12610, A0A3S9HDG8)
  orotidine 5'-phosphate + H(+) = UMP + CO2 [RHEA:11596]

Not placed at a step:
Other members. Genes: pyrK (EJN90_06875, A0A3S9HAI6)
